# Tunturiibacter empetritectus M8UP20

Carbohydrate-active enzymes of this genome, by CAZy family (locus or protein name [GenBank protein]).
Taxonomy ID: 3069691
Lineage: cellular organisms; Bacteria; Pseudomonadati; Acidobacteriota; Terriglobia; Terriglobales; Acidobacteriaceae; Tunturiibacter
Glycoside Hydrolases (GH) in 97 proteins; GlycosylTransferases (GT) in 59 proteins; Polysaccharide Lyases (PL) in 2 proteins; Carbohydrate Esterases (CE) in 2 proteins; Carbohydrate-Binding Modules (CBM) in 16 proteins

GH1
  RBB78_09660 [XWK51926.1]
GH2
  RBB78_12855 [XWK48367.1]
  RBB78_03440 [XWK50863.1]
  RBB78_06510 (fragment) [XWK51393.1]
  RBB78_06505 (fragment) [XWK52659.1]
  RBB78_22225 (fragment) [XWK49871.1]
GH3
  RBB78_08120 (fragment) [XWK51669.1]
  RBB78_08365 (fragment) [XWK52392.1]
  RBB78_08115 (fragment) [XWK51668.1]
  RBB78_14320 (fragment) [XWK48598.1]
  RBB78_08360 (fragment) [XWK51708.1]
  RBB78_02330 (fragment) [XWK50680.1]
  RBB78_13530 [XWK48473.1]
GH5
  RBB78_00270 [XWK50344.1]
  RBB78_22265 (fragment) [XWK49878.1]
GH9
  RBB78_12695 (fragment) [XWK48343.1]
GH13
  RBB78_10005 [XWK51984.1]
  RBB78_22015 (fragment) [XWK52650.1]
  RBB78_06700 [XWK51429.1]
  RBB78_09150 [XWK51835.1]
  RBB78_09155 [XWK51836.1]
  RBB78_22005 (fragment) [XWK49836.1]
  RBB78_05945 [XWK51297.1]
  RBB78_05940 (TreS) [XWK51296.1]
  RBB78_14590 [XWK48640.1]
  RBB78_14910 (fragment) [XWK48692.1]
  RBB78_22010 (fragment) [XWK49837.1]
  RBB78_14905 (fragment) [XWK48691.1]
GH15
  RBB78_22025 [XWK49838.1]
GH16
  RBB78_23035 (fragment) [XWK49996.1]
GH18
  RBB78_06600 (fragment) [XWK51409.1]
  RBB78_23955 [XWK50144.1]
  RBB78_12670 (fragment) [XWK52434.1]
  RBB78_12675 (fragment) [XWK52435.1]
GH20
  RBB78_06625 [XWK51414.1]
  RBB78_06025 [XWK51308.1]
  RBB78_14495 (fragment) [XWK48625.1]
GH23
  RBB78_21405 [XWK49734.1]
  RBB78_23110 [XWK50010.1]
GH23+CBM50+CBM50
  RBB78_03305 (fragment) [XWK50839.1]
GH24
  RBB78_12850 [XWK48366.1]
GH27
  RBB78_02070 [XWK50642.1]
  RBB78_03945 [XWK50953.1]
  RBB78_04150 [XWK50989.1]
GH27+CBM35+CBM35
  RBB78_09215 [XWK51848.1]
  RBB78_00830 [XWK50443.1]
GH29
  RBB78_14020 [XWK48551.1]
  RBB78_14070 [XWK48560.1]
GH30
  RBB78_08195 [XWK51681.1]
GH31
  RBB78_02805 [XWK50757.1]
GH35
  RBB78_06565 (fragment) [XWK52377.1]
GH36
  RBB78_06560 (fragment) [XWK51402.1]
  RBB78_00865 [XWK50450.1]
  RBB78_09260 [XWK51857.1]
  RBB78_06555 (fragment) [XWK51401.1]
  RBB78_00845 [XWK50446.1]
  RBB78_06550 (fragment) [XWK51400.1]
GH38
  RBB78_12395 (fragment) [XWK52428.1]
GH39
  RBB78_20700 (fragment) [XWK49613.1]
  RBB78_20695 (fragment) [XWK49612.1]
  RBB78_20705 [XWK49614.1]
GH43
  RBB78_19330 (fragment) [XWK49408.1]
GH47
  RBB78_04200 [XWK50997.1]
GH51
  RBB78_24660 (fragment) [XWK50271.1]
GH55
  RBB78_20960 (fragment) [XWK49656.1]
  RBB78_05760 [XWK51271.1]
GH57
  RBB78_12360 [XWK48291.1]
  RBB78_04600 (fragment) [XWK52624.1]
  RBB78_04590 (fragment) [XWK51066.1]
GH77
  RBB78_18230 (MalQ) (fragment) [XWK52503.1]
GH79
  RBB78_04180 [XWK50995.1]
GH87
  RBB78_03145 [XWK50812.1]
GH95
  RBB78_00870 [XWK50451.1]
  RBB78_09250 (fragment) [XWK51855.1]
GH97
  RBB78_09235 [XWK51852.1]
GH105
  RBB78_12865 [XWK48369.1]
GH125
  RBB78_23945 (fragment) [XWK50143.1]
  RBB78_23940 (fragment) [XWK52574.1]
GH130
  RBB78_09045 [XWK51819.1]
GH144
  RBB78_24535 [XWK50248.1]
  RBB78_02940 (fragment) [XWK50780.1]
  RBB78_02945 (fragment) [XWK52617.1]
GH146
  RBB78_04335 [XWK51020.1]
GH152+CBM108
  RBB78_08045 [XWK51654.1]
GH171
  RBB78_14450 [XWK52462.1]
GH189
  RBB78_19090 (fragment) [XWK49372.1]
  RBB78_19085 (fragment) [XWK49371.1]
GHnc
  RBB78_05960 [XWK51300.1]
  RBB78_03310 [XWK50840.1]
  RBB78_03870 [XWK50940.1]
  RBB78_14160 [XWK48574.1]
  RBB78_00500 [XWK50382.1]
GT1
  RBB78_10995 (fragment) [XWK52154.1]
  RBB78_10990 (fragment) [XWK52153.1]
GT2
  RBB78_17755 (fragment) [XWK52497.1]
  RBB78_19470 [XWK49428.1]
  RBB78_04055 [XWK50974.1]
  RBB78_09495 [XWK51895.1]
  RBB78_09375 [XWK51875.1]
  RBB78_13860 [XWK48522.1]
  RBB78_21075 [XWK49678.1]
  RBB78_09555 (fragment) [XWK51906.1]
  RBB78_17890 (BcsA) [XWK49182.1]
  RBB78_17195 [XWK49073.1]
  RBB78_13355 [XWK48450.1]
  RBB78_07405 [XWK51547.1]
  RBB78_09545 [XWK51904.1]
  RBB78_14825 [XWK48677.1]
  RBB78_22930 [XWK52557.1]
  RBB78_09560 (fragment) [XWK51907.1]
  RBB78_18600 (fragment) [XWK49289.1]
  RBB78_07585 [XWK51578.1]
  RBB78_04420 [XWK51035.1]
  RBB78_07435 (fragment) [XWK51553.1]
  RBB78_04050 (fragment) [XWK50973.1]
GT4
  RBB78_14310 (BshA) [XWK48596.1]
  RBB78_09515 (fragment) [XWK52404.1]
  RBB78_14975 (fragment) [XWK48705.1]
  RBB78_03880 [XWK50942.1]
  RBB78_18380 (GlgA) (fragment) [XWK49255.1]
  RBB78_14960 (fragment) [XWK48702.1]
  RBB78_09570 (PelF) (fragment) [XWK51909.1]
  RBB78_16825 [XWK49019.1]
  RBB78_14970 (fragment) [XWK48704.1]
  RBB78_15605 (fragment) [XWK48814.1]
  RBB78_14965 (fragment) [XWK48703.1]
  RBB78_17525 [XWK49127.1]
  RBB78_15455 [XWK48789.1]
  RBB78_18375 (fragment) [XWK49254.1]
  RBB78_15690 (fragment) [XWK48831.1]
  RBB78_07440 [XWK51554.1]
GT5
  RBB78_19810 (GlgA) [XWK49488.1]
GT9
  RBB78_17930 (fragment) [XWK49186.1]
  RBB78_09940 (fragment) [XWK51973.1]
GT19
  RBB78_18195 (LpxB) (fragment) [XWK52501.1]
GT21
  RBB78_12300 [XWK48281.1]
  RBB78_05520 (HpnI) [XWK51229.1]
GT26
  RBB78_13090 [XWK48404.1]
  RBB78_15710 [XWK48835.1]
GT28
  RBB78_12085 (MurG) (fragment) [XWK52337.1]
GT30
  RBB78_09960 [XWK52409.1]
GT35
  RBB78_02585 (GlgP) (fragment) [XWK52612.1]
  RBB78_08475 (fragment) [XWK51724.1]
  RBB78_08470 (fragment) [XWK51723.1]
GT51
  RBB78_22710 (fragment) [XWK49942.1]
GT60
  RBB78_17935 (fragment) [XWK49187.1]
GT81
  RBB78_22035 (fragment) [XWK49840.1]
GT84
  RBB78_19080 [XWK49370.1]
GT119
  RBB78_22955 (RodA) [XWK49982.1]
GT126
  RBB78_07415 (fragment) [XWK51549.1]
GTnc
  RBB78_09510 [XWK51898.1]
PL38
  RBB78_08955 [XWK51802.1]
  RBB78_19025 [XWK49361.1]
CE9
  RBB78_08655 (NagA) [XWK51753.1]
CE20
  RBB78_03820 [XWK50931.1]
CBM12+CBM5+GH18
  RBB78_06595 (fragment) [XWK51408.1]
CBM32+CBM57+CBM57
  RBB78_08070 [XWK51659.1]
CBM35+CBM57
  RBB78_08050 [XWK51655.1]
CBM41+CBM41+CBM41+CBM48+GH13
  RBB78_02690 (PulA) [XWK50738.1]
CBM48+GH13
  RBB78_22000 (TreZ) [XWK49835.1]
  RBB78_14580 (GlgX) (fragment) [XWK48638.1]
CBM50
  RBB78_06450 [XWK51382.1]
CBM67+CBM67+GH78
  RBB78_05965 [XWK51301.1]